Pathway: Pinene, camphor and geraniol degradation - Paroceanicella profunda
KEGG pathway ppru00907
Organism: Paroceanicella profunda (Prokaryotes > Bacteria > Alphaproteobacteria > Paroceanicella)
The steps and any description are KEGG's general ones. This genome's genes are matched to them by orthology.
Class: Metabolism > Metabolism of terpenoids and polyketides

## Reactions
  3-Hydroxy-3-(4-methylpent-3-en-1-yl)glutaryl-CoA => 7-Methyl-3-oxo-6-octenoyl-CoA. 3-Hydroxy-3-(4-methylpent-3-en-1-yl)glutaryl-CoA <=> 7-Methyl-3-oxo-6-octenoyl-CoA + Acetate (R08090, EC 4.1.3.4). Catalysed by hydroxymethylglutaryl-CoA lyase: FDP22_05715, FDP22_15910, FDP22_21820.
  (2E)-5-Methylhexa-2,4-dienoyl-CoA => 3-Hydroxy-5-methylhex-4-enoyl-CoA. (2E)-5-Methylhexa-2,4-dienoyl-CoA + H2O <=> 3-Hydroxy-5-methylhex-4-enoyl-CoA (R08093, EC 4.2.1.17). Catalysed by 3-hydroxyacyl-CoA dehydrogenase / enoyl-CoA hydratase / 3-hydroxybutyryl-CoA epimerase: FDP22_10985.
  3-Hydroxy-5-methylhex-4-enoyl-CoA => 5-Methyl-3-oxo-4-hexenoyl-CoA. 3-Hydroxy-5-methylhex-4-enoyl-CoA + NAD+ <=> 5-Methyl-3-oxo-4-hexenoyl-CoA + NADH + H+ (R08094, EC 1.1.1.35). Catalysed by 3-hydroxyacyl-CoA dehydrogenase / enoyl-CoA hydratase / 3-hydroxybutyryl-CoA epimerase: FDP22_10985.
  cis-2-Methyl-5-isopropylhexa-2,5-dienoyl-CoA => 3-Hydroxy-2,6-dimethyl-5-methylene-heptanoyl-CoA. cis-2-Methyl-5-isopropylhexa-2,5-dienoyl-CoA + H2O <=> 3-Hydroxy-2,6-dimethyl-5-methylene-heptanoyl-CoA (R06411, EC 4.2.1.17). Catalysed by 3-hydroxyacyl-CoA dehydrogenase / enoyl-CoA hydratase / 3-hydroxybutyryl-CoA epimerase: FDP22_10985.
  trans-2-Methyl-5-isopropylhexa-2,5-dienoyl-CoA => 3-Hydroxy-2,6-dimethyl-5-methylene-heptanoyl-CoA. trans-2-Methyl-5-isopropylhexa-2,5-dienoyl-CoA + H2O <=> 3-Hydroxy-2,6-dimethyl-5-methylene-heptanoyl-CoA (R06412, EC 4.2.1.17). Catalysed by 3-hydroxyacyl-CoA dehydrogenase / enoyl-CoA hydratase / 3-hydroxybutyryl-CoA epimerase: FDP22_10985.
